# Streptomycin biosynthesis - Thauera aminoaromatica
KEGG pathway tmz00521
Organism: Thauera aminoaromatica (Prokaryotes > Bacteria > Betaproteobacteria > Thauera)
Genes are placed on KEGG's reference pathway by orthology. The organism may not use every step.
Class: Metabolism > Biosynthesis of other secondary metabolites

Streptomycin is an aminocyclitol-aminoglycoside antibiotic produced by Streptomyces griseus. Streptomycin consists of aminocyclitol (streptidine), 6-deoxyhexose (streptose), and N-methyl-L-glucosamine moieties, which are formed by independent biosynthetic pathways. All of the moieties are derived from D-glucose. The streptidine moiety is synthesized via myo-inositol, which is then oxidized at C-1 and transaminated to give scyllo-inosamine. After phosphorylation, the compound is transamidinated by arginine. The same procedure is repeated at the C-3 position. The streptose moiety is made from D-glucose via a dTDP-glucose pathway. The exact biosynthetic route for the N-methyl-L-glucosamine moiety is unknown, though the biosynthetic gene cluster have been proposed.

dTDP-L-Rha biosynthesis, Glc-1P => dTDP-L-Rha (module M00793, complete in this genome):
1) D-Glucose 1-phosphate => dTDP-glucose. dTTP + D-Glucose 1-phosphate <=> Diphosphate + dTDP-glucose (R02328, EC 2.7.7.24). Catalysed by glucose-1-phosphate thymidylyltransferase: Tmz1t_3810.
2) dTDP-glucose => dTDP-4-oxo-6-deoxy-D-glucose. dTDP-glucose <=> dTDP-4-oxo-6-deoxy-D-glucose + H2O (R06513, EC 4.2.1.46). Catalysed by dTDP-glucose 4,6-dehydratase: Tmz1t_2139.
3) dTDP-4-oxo-6-deoxy-D-glucose <=> dTDP-4-dehydro-beta-L-rhamnose (R06514, EC 5.1.3.13). Catalysed by dTDP-4-dehydrorhamnose 3,5-epimerase: Tmz1t_3811.
4) dTDP-4-dehydro-beta-L-rhamnose => dTDP-L-rhamnose. dTDP-L-rhamnose + NADP+ <=> dTDP-4-dehydro-beta-L-rhamnose + NADPH + H+ (R02777, EC 1.1.1.133). Catalysed by dTDP-4-dehydrorhamnose reductase: Tmz1t_2138.

Further reactions:
* D-Glucose 1-phosphate <=> D-Glucose 6-phosphate (R08639, EC 5.4.2.2). Catalysed by phosphoglucomutase: Tmz1t_2749; phosphomannomutase / phosphoglucomutase: Tmz1t_1206.
* 1D-myo-Inositol 3-phosphate => myo-Inositol. 1D-myo-Inositol 3-phosphate + H2O <=> myo-Inositol + Orthophosphate (R01187, EC 3.1.3.25). Catalysed by myo-inositol-1(or 4)-monophosphatase: Tmz1t_1499, Tmz1t_2282.
* D-Glucose => D-Glucose 6-phosphate. ATP + D-Glucose <=> ADP + D-Glucose 6-phosphate (R00299, EC 2.7.1.2). Catalysed by glucokinase: Tmz1t_2047.

Modules complete in this genome:
* dTDP-L-Rha biosynthesis, Glc-1P => dTDP-L-Rha (M00793)
